Organism: Sus scrofa

Receptors in cell-cell communication lists:
- CCKAR: listed by ConnectomeDB2025; inferred from the human pair; PMID 10400673, 10595537, 11300760, 9006937, 9603948
- CCKBR (Gastrin/cholecystokinin type B receptor): listed by ConnectomeDB2025; inferred from the human pair; PMID 10438490, 12695525, 15001692, 15068617, 15520004, 7681836, 8349705
- GPR83: listed by ConnectomeDB2025; inferred from the human pair; PMID 35605991

Ligand: CCK
Protein name: Cholecystokinin